Valine, leucine and isoleucine biosynthesis - Acidianus ambivalens
KEGG pathway aamb00290
Organism: Acidianus ambivalens (Prokaryotes > Archaea > Thermoproteota > Acidianus)
The steps and any description are KEGG's general ones. This genome's genes are matched to them by orthology.
Class: Metabolism > Amino acid metabolism

Leucine biosynthesis, 2-oxoisovalerate => 2-oxoisocaproate (module M00432, complete in this genome)
1. 3-Methyl-2-oxobutanoic acid + Acetyl-CoA => alpha-Isopropylmalate. alpha-Isopropylmalate + CoA <=> Acetyl-CoA + 3-Methyl-2-oxobutanoic acid + H2O (R01213, EC 2.3.3.13). Catalysed by 2-isopropylmalate synthase: lysS (D1866_02085), D1866_05985, D1866_10075.
2. alpha-Isopropylmalate <=> (2R,3S)-3-Isopropylmalate. alpha-Isopropylmalate <=> 2-Isopropylmaleate + H2O (R03968, EC 4.2.1.33). Catalysed by 3-isopropylmalate/(R)-2-methylmalate dehydratase large subunit: D1866_05395; 3-isopropylmalate/(R)-2-methylmalate dehydratase small subunit: D1866_05400. Then: (2R,3S)-3-Isopropylmalate <=> 2-Isopropylmaleate + H2O (R04001, EC 4.2.1.33). Catalysed by 3-isopropylmalate/(R)-2-methylmalate dehydratase large subunit: D1866_05395; 3-isopropylmalate/(R)-2-methylmalate dehydratase small subunit: D1866_05400.
3. (2R,3S)-3-Isopropylmalate => 4-Methyl-2-oxopentanoate. (2R,3S)-3-Isopropylmalate + NAD+ <=> (2S)-2-Isopropyl-3-oxosuccinate + NADH + H+ (R04426, EC 1.1.1.85). Catalysed by 3-isopropylmalate dehydrogenase: D1866_12085. Then: 4-Methyl-2-oxopentanoate + CO2 <=> (2S)-2-Isopropyl-3-oxosuccinate (R01652). Non-enzymatic.

Valine/isoleucine biosynthesis, pyruvate => valine / 2-oxobutanoate => isoleucine (module M00019, partly present)
1. Pyruvate => (S)-2-Acetolactate. (S)-2-Acetolactate + CO2 <=> 2 Pyruvate (R00226, EC 2.2.1.6). Catalysed by acetolactate synthase I/II/III large subunit: D1866_00700, D1866_04120.
2. (S)-2-Acetolactate <=> 3-Hydroxy-3-methyl-2-oxobutanoic acid (R05071, EC 1.1.1.86). Catalysed by ketol-acid reductoisomerase: ilvC (D1866_00710).
3. 3-Hydroxy-3-methyl-2-oxobutanoic acid <=> (R)-2,3-Dihydroxy-3-methylbutanoate. (R)-2,3-Dihydroxy-3-methylbutanoate + NADP+ <=> 3-Hydroxy-3-methyl-2-oxobutanoic acid + NADPH + H+ (R04440, EC 1.1.1.86). Catalysed by ketol-acid reductoisomerase: ilvC.
  Alternative to steps 2-3: (S)-2-Acetolactate => (R)-2,3-Dihydroxy-3-methylbutanoate. (R)-2,3-Dihydroxy-3-methylbutanoate + NADP+ <=> (S)-2-Acetolactate + NADPH + H+ (R04439, EC 1.1.1.86). Catalysed by ketol-acid reductoisomerase: ilvC.
4. (R)-2,3-Dihydroxy-3-methylbutanoate => 3-Methyl-2-oxobutanoic acid. (R)-2,3-Dihydroxy-3-methylbutanoate <=> 3-Methyl-2-oxobutanoic acid + H2O (R04441, EC 4.2.1.9). Catalysed by dihydroxy-acid dehydratase: ilvD (D1866_06830).
5. 3-Methyl-2-oxobutanoic acid => L-Valine. Reaction R01214. No gene is listed for this step.
6. New starting compound: 2-Oxobutanoate => (S)-2-Aceto-2-hydroxybutanoate. Pyruvate + 2-Oxobutanoate <=> (S)-2-Aceto-2-hydroxybutanoate + CO2 (R08648, EC 2.2.1.6). Catalysed by acetolactate synthase I/II/III large subunit: D1866_00700, D1866_04120.
7. (S)-2-Aceto-2-hydroxybutanoate <=> (R)-3-Hydroxy-3-methyl-2-oxopentanoate (R05069, EC 1.1.1.86). Catalysed by ketol-acid reductoisomerase: ilvC.
8. (R)-3-Hydroxy-3-methyl-2-oxopentanoate <=> (R)-2,3-Dihydroxy-3-methylpentanoate. (R)-2,3-Dihydroxy-3-methylpentanoate + NADP+ <=> (R)-3-Hydroxy-3-methyl-2-oxopentanoate + NADPH + H+ (R05068, EC 1.1.1.86). Catalysed by ketol-acid reductoisomerase: ilvC.
9. (R)-2,3-Dihydroxy-3-methylpentanoate => (S)-3-Methyl-2-oxopentanoic acid. (R)-2,3-Dihydroxy-3-methylpentanoate <=> (S)-3-Methyl-2-oxopentanoic acid + H2O (R05070, EC 4.2.1.9). Catalysed by dihydroxy-acid dehydratase: ilvD.
10. (S)-3-Methyl-2-oxopentanoic acid => L-Isoleucine. Reaction R02199. No gene is listed for this step.

Isoleucine biosynthesis, pyruvate => 2-oxobutanoate (module M00535, partly present)
1. Pyruvate => (R)-2-Methylmalate. Reaction R07399. No gene is listed for this step.
2. (R)-2-Methylmalate => 2-Methylmaleate. (R)-2-Methylmalate <=> 2-Methylmaleate + H2O (R03896, EC 4.2.1.35). Catalysed by 3-isopropylmalate/(R)-2-methylmalate dehydratase large subunit: D1866_05395; 3-isopropylmalate/(R)-2-methylmalate dehydratase small subunit: D1866_05400.
3. 2-Methylmaleate => D-erythro-3-Methylmalate. 2-Methylmaleate + H2O <=> D-erythro-3-Methylmalate (R03898, EC 4.2.1.35). Catalysed by 3-isopropylmalate/(R)-2-methylmalate dehydratase large subunit: D1866_05395; 3-isopropylmalate/(R)-2-methylmalate dehydratase small subunit: D1866_05400.
4. D-erythro-3-Methylmalate => 2-Oxobutanoate. 2-Oxobutanoate + CO2 + NADH + H+ <=> D-erythro-3-Methylmalate + NAD+ (R00994, EC 1.1.1.85). Catalysed by 3-isopropylmalate dehydrogenase: D1866_12085.

Further reactions
  L-Threonine => 2-Oxobutanoate. L-Threonine <=> 2-Oxobutanoate + Ammonia (R00996, EC 4.3.1.19). Catalysed by threonine dehydratase: D1866_11670.

Modules complete in this genome
  Leucine biosynthesis, 2-oxoisovalerate => 2-oxoisocaproate (M00432)
